A KEGG organism pathway
Organism: Salinivibrio sp. YCSC6 (Prokaryotes > Bacteria > other Gammaproteobacteria > Salinivibrio)
Genes are placed on KEGG's reference pathway by orthology. The organism may not use every step.

Reactions:
- L-Aspartate => 4-Phospho-L-aspartate. ATP + L-Aspartate <=> ADP + 4-Phospho-L-aspartate (R00480, EC 2.7.2.4). Catalysed by aspartate kinase: lysC (E8E00_11970), E8E00_16420; bifunctional aspartokinase / homoserine dehydrogenase 1: thrA (E8E00_10930); bifunctional aspartokinase / homoserine dehydrogenase 2: E8E00_12500.
- Sulfate => Adenylyl sulfate. ATP + Sulfate <=> Diphosphate + Adenylyl sulfate (R00529, EC 2.7.7.4). Catalysed by sulfate adenylyltransferase subunit 1: cysN (E8E00_01245); sulfate adenylyltransferase subunit 2: cysD (E8E00_01240).
- Pyruvate + L-Aspartate 4-semialdehyde => (2S,4S)-4-Hydroxy-2,3,4,5-tetrahydrodipicolinate. L-Aspartate 4-semialdehyde + Pyruvate <=> (2S,4S)-4-Hydroxy-2,3,4,5-tetrahydrodipicolinate + H2O (R10147, EC 4.3.3.7). Catalysed by 4-hydroxy-tetrahydrodipicolinate synthase: dapA (E8E00_09735).
- (2S,4S)-4-Hydroxy-2,3,4,5-tetrahydrodipicolinate => 2,3,4,5-Tetrahydrodipicolinate. 2,3,4,5-Tetrahydrodipicolinate + NAD+ + H2O <=> (2S,4S)-4-Hydroxy-2,3,4,5-tetrahydrodipicolinate + NADH + H+ (R04198, EC 1.17.1.8). Catalysed by 4-hydroxy-tetrahydrodipicolinate reductase: dapB (E8E00_02040).
- (2S,4S)-4-Hydroxy-2,3,4,5-tetrahydrodipicolinate => 2,3,4,5-Tetrahydrodipicolinate. 2,3,4,5-Tetrahydrodipicolinate + NADP+ + H2O <=> (2S,4S)-4-Hydroxy-2,3,4,5-tetrahydrodipicolinate + NADPH + H+ (R04199, EC 1.17.1.8). Catalysed by 4-hydroxy-tetrahydrodipicolinate reductase: dapB.

Other genes on the map:
- asd (E8E00_03695): aspartate-semialdehyde dehydrogenase [K00133; EC 1.2.1.11]
- E8E00_03330: aspartate-semialdehyde dehydrogenase [K00133; EC 1.2.1.11]

Name of this pathway: Monobactam biosynthesis - Salinivibrio sp. YCSC6
KEGG pathway saly00261
Class: Metabolism > Biosynthesis of other secondary metabolites
